Organism: Zea mays M162W
Source: MaizeGDB_E2P2_M162W E2P2 pathway table (computationally predicted pathway/genome database)

Reaction steps:
1. 2 ATP + L-glutamine + hydrogen carbonate + H2O => L-glutamate + carbamoyl phosphate + 2 ADP + phosphate + 2 H+ (EC 6.3.5.5)
   enzyme: carbamoyl-phosphate synthase (glutamine-hydrolyzing), encoded by Zm00033ab169720, Zm00033ab200430, Zm00033ab267070, Zm00033ab378220
2. acetyl-CoA + L-glutamate => N-acetyl-L-glutamate + coenzyme A + H+ (EC 2.3.1.1)
   enzyme: amino-acid N-acetyltransferase, encoded by Zm00033ab013580, Zm00033ab094990, Zm00033ab170750, Zm00033ab345580, Zm00033ab375340, Zm00033ab391030, Zm00033ab427840
3. N-acetyl-L-glutamate + ATP => N-acetylglutamyl-phosphate + ADP (EC 2.7.2.8)
   enzyme: acetylglutamate kinase, encoded by Zm00033ab078080, Zm00033ab198160
4. H+ + N-acetylglutamyl-phosphate + NADPH => N-acetyl-L-glutamate 5-semialdehyde + NADP+ + phosphate (EC 1.2.1.38)
   enzyme: N-acetyl-gamma-glutamyl-phosphate reductase, encoded by Zm00033ab054360
5. L-glutamate + N-acetyl-L-glutamate 5-semialdehyde <=> N-acetyl-L-ornithine + 2-oxoglutarate (EC 2.6.1.11)
   enzyme: acetylornithine transaminase, encoded by Zm00033ab281260, Zm00033ab281300
6. N-acetyl-L-ornithine + H2O => L-ornithine + acetate (EC 3.5.1.16)
   enzyme: acetylornithine deacetylase, encoded by Zm00033ab266020
7. L-ornithine + carbamoyl phosphate <=> H+ + L-citrulline + phosphate (EC 2.1.3.3)
   enzyme: ornithine carbamoyltransferase, encoded by Zm00033ab132880, Zm00033ab200140, Zm00033ab237760, Zm00033ab237790, Zm00033ab266860, Zm00033ab277150, Zm00033ab277170, Zm00033ab381820, Zm00033ab426420
   follows step 1
8. L-aspartate + L-citrulline + ATP => H+ + L-arginino-succinate + diphosphate + AMP (EC 6.3.4.5)
   enzyme: argininosuccinate synthase, encoded by Zm00033ab435500
9. L-arginino-succinate => L-arginine + fumarate (EC 4.3.2.1)
   enzyme: argininosuccinate lyase, encoded by Zm00033ab419050

Genes (28): Zm00033ab169720, Zm00033ab200430, Zm00033ab267070, Zm00033ab378220, Zm00033ab013580, Zm00033ab094990, Zm00033ab170750, Zm00033ab345580, Zm00033ab375340, Zm00033ab391030, Zm00033ab427840, Zm00033ab078080, Zm00033ab198160, Zm00033ab054360, Zm00033ab281260, Zm00033ab281300, Zm00033ab266020, Zm00033ab132880, Zm00033ab200140, Zm00033ab237760, Zm00033ab237790, Zm00033ab266860, Zm00033ab277150, Zm00033ab277170, Zm00033ab381820, Zm00033ab426420, Zm00033ab435500, Zm00033ab419050

This is the pathway L-arginine biosynthesis I (via L-ornithine)

Identifier: ARGSYN-PWY
Pathway class: L-arginine Biosynthesis
Sub-pathways: L-ornithine biosynthesis I
Linked pathways: L-glutamate -> L-glutamate Biosynthesis; L-aspartate -> L-aspartate biosynthesis
Evidence in the reference record: computational

Summary (from the reference record of this pathway):
In bacteria, fungi and plants, arginine is synthesized from ornithine. Ornithine can be formed either from the liner pathway (depicted here), or from the cyclic pathway (arginine biosynthesis II (acetyl cycle)). In the linear pathway, acetylornithine deacetylase (NAOD) is required for releasing ornithine from acetylornithine. NAOD activity has not been reported in plants. In the cyclic pathway, acetylornithine:N-acetylglutamate actyltransferase is required for releasing ornithine from acetylornithine. Arabidopsis homologs have been identified for catalyzing each of the steps in arginine biosynthesis. Yet, none has been demonstrated with enzyme activity experimentally.
